L-isoleucine biosynthesis in Chryseobacterium arachidis

Class: Amino-acid biosynthesis. Proteins placed by automatic annotation (unreviewed entries).

Sub-pathway: 2-oxobutanoate from L-threonine
Step 1 of 1: threonine ammonia-lyase (EC 4.3.1.19). Genes: ilvA (SAMN05443633_104302, A0A1M5BUM5)
  L-threonine = 2-oxobutanoate + NH4(+) [RHEA:22108]

Sub-pathway: L-isoleucine from 2-oxobutanoate
Step 1 of 4: acetolactate synthase (EC 2.2.1.6). Genes: SAMN05443633_104306 (A0A1M5BVB3), SAMN05443633_104307 (A0A1M5BVK0)
  2 pyruvate + H(+) = (2S)-2-acetolactate + CO2 [RHEA:25249]
Step 2 of 4: ketol-acid reductoisomerase (NADP(+)) (EC 1.1.1.86); ketol-acid reductoisomerase [NAD(P)(+)] (EC 1.1.1.383). Genes: ilvC (SAMN05443633_104305, A0A1M5BVA9)
  (2R)-2,3-dihydroxy-3-methylbutanoate + NADP(+) = (2S)-2-acetolactate + NADPH + H(+) [RHEA:22068]
  (2R,3R)-2,3-dihydroxy-3-methylpentanoate + NADP(+) = (S)-2-ethyl-2-hydroxy-3-oxobutanoate + NADPH + H(+) [RHEA:13493]
Step 3 of 4: dihydroxy-acid dehydratase (EC 4.2.1.9). Genes: ilvD (SAMN05443633_104308, A0A1M5BW66)
  (2R,3R)-2,3-dihydroxy-3-methylpentanoate = (S)-3-methyl-2-oxopentanoate + H2O [RHEA:27694]
  (2R)-2,3-dihydroxy-3-methylbutanoate = 3-methyl-2-oxobutanoate + H2O [RHEA:24809]
Step 4 of 4: branched-chain-amino-acid transaminase (EC 2.6.1.42). Genes: SAMN05443633_10874 (A0A1M5FMJ5)
  L-leucine + 2-oxoglutarate = 4-methyl-2-oxopentanoate + L-glutamate [RHEA:18321]
  L-isoleucine + 2-oxoglutarate = (S)-3-methyl-2-oxopentanoate + L-glutamate [RHEA:24801]
  L-valine + 2-oxoglutarate = 3-methyl-2-oxobutanoate + L-glutamate [RHEA:24813]
Step 4 of 4: branched-chain-amino-acid transaminase (EC 2.6.1.42). Genes: ilvE (SAMN05443633_104309, A0A1M5BVT0)
  L-isoleucine + 2-oxoglutarate = (S)-3-methyl-2-oxopentanoate + L-glutamate [RHEA:24801]
  L-leucine + 2-oxoglutarate = 4-methyl-2-oxopentanoate + L-glutamate [RHEA:18321]
  L-valine + 2-oxoglutarate = 3-methyl-2-oxobutanoate + L-glutamate [RHEA:24813]
